# Phosphotransferase system (PTS) - Acinetobacter sp. BHS4
KEGG pathway acie02060
Organism: Acinetobacter sp. BHS4 (Prokaryotes > Bacteria > other Gammaproteobacteria > Acinetobacter)
The steps and any description are KEGG's general ones. This genome's genes are matched to them by orthology.
Class: Environmental Information Processing > Membrane transport

Interactions and regulation (reference wiring, genes placed by orthology)
* Key: -> activation, -| inhibition, => induced expression, =| repressed expression, --- binding, -+- dissociation, ..> indirect effect, -/- lost interaction, ... state change.
* ptsP -> KIP84_07640 [fruA] (phosphorylation)
* pfkB is linked to beta-D-Fructose 1,6-bisphosphate (relation type not given)
* ptsP -> KIP84_15455 [ptsO] (phosphorylation)

Genes
* ptsP (KIP84_07650): phosphoenolpyruvate--protein phosphotransferase [K23993; EC 2.7.3.9, 2.7.1.202]
* KIP84_07640: fructose-specific PTS transporter subunit EIIC [K02770; EC 2.7.1.202]
* pfkB (KIP84_07645): 1-phosphofructokinase [K00882; EC 2.7.1.56]
* ptsP (KIP84_16525): phosphoenolpyruvate--protein phosphotransferase [K08484; EC 2.7.3.9]
* KIP84_15455: HPr family phosphocarrier protein [K08485]
